# Cationic antimicrobial peptide (CAMP) resistance - Mycobacterium tuberculosis H37Rv
KEGG pathway mtu01503
Organism: Mycobacterium tuberculosis H37Rv (Prokaryotes > Bacteria > Actinomycetota > Mycobacterium)
Derived from the reference map by orthology, which does not show that the pathway is active here.
Class: Human Diseases > Drug resistance: antimicrobial

Cationic antimicrobial peptides (CAMPs) play an important role in host defense against microbial infection and are key components of the innate immune response. These are found among all classes of life ranging from prokaryotes to humans. In addition to the natural peptides, thousands of synthetic variants have been produced. CAMPs weaken the integrity of the bacterial inner and outer membranes and subsequently kill bacterial cells. On the other hand, bacteria have developed a number of mechanisms against CAMPs. These resistance mechanisms include decreased affinity to CAMPs by substitution of anionic cell surface constituents with cationic molecules; biosynthesis and crosslinking of cell envelope components; external trapping mechanisms that bind or neutralize the CAMPs by direct secretion of proteins, or the release of CAMPs binding molecules from the host cell surface; membrane efflux pumps; and production of peptidases.

## Genes
- Rv3717: hypothetical protein [K01448; EC 3.5.1.28]
- cwlM (Rv3915): peptidoglycan hydrolase [K01448; EC 3.5.1.28]
- htrA (Rv1223): serine protease HtrA [K04771; EC 3.4.21.107]
- ppiA (Rv0009): iron-regulated peptidyl-prolyl cis-trans isomerase PpiA [K03767; EC 5.2.1.8]

## Related pathways
- Amino sugar and nucleotide sugar metabolism; Lipopolysaccharide biosynthesis; Two-component system

## References
- Nizet V. Antimicrobial peptide resistance mechanisms of human bacterial pathogens. Curr Issues Mol Biol 8:11-26 (2006)
- Gruenheid S and Le Moual H. Resistance to antimicrobial peptides in Gram-negative bacteria. FEMS Microbiol Lett 330:81-9 (2012) doi:10.1111/j.1574-6968.2012.02528.x
- Nawrocki KL et al. Antimicrobial Peptide Resistance Mechanisms of Gram-Positive Bacteria. Antibiotics (Basel) 3:461-492 (2014) doi:10.3390/antibiotics3040461
- Anaya-Lopez JL et al. Bacterial resistance to cationic antimicrobial peptides. Crit Rev Microbiol 39:180-95 (2013) doi:10.3109/1040841X.2012.699025
- Needham BD and Trent MS. Fortifying the barrier: the impact of lipid A remodelling on bacterial pathogenesis. Nat Rev Microbiol 11:467-81 (2013) doi:10.1038/nrmicro3047
- Yan A et al. An undecaprenyl phosphate-aminoarabinose flippase required for polymyxin resistance in Escherichia coli. J Biol Chem 282:36077-89 (2007) doi:10.1074/jbc.M706172200
- Breazeale SD et al. A formyltransferase required for polymyxin resistance in Escherichia coli and the modification of lipid A with 4-Amino-4-deoxy-L-arabinose. Identification and function oF UDP-4-deoxy-4-formamido-L-arabinose. J Biol Chem 280:14154-67 (2005) doi:10.1074/jbc.M414265200
- Olaitan AO et al. Mechanisms of polymyxin resistance: acquired and intrinsic resistance in bacteria. Front Microbiol 5:643 (2014) doi:10.3389/fmicb.2014.00643
- Martinez JL and Rojo F. Metabolic regulation of antibiotic resistance. FEMS Microbiol Rev 35:768-89 (2011) doi:10.1111/j.1574-6976.2011.00282.x
- Falagas ME et al. Resistance to polymyxins: Mechanisms, frequency and treatment options. Drug Resist Updat 13:132-8 (2010) doi:10.1016/j.drup.2010.05.002
- Gooderham WJ and Hancock RE. Regulation of virulence and antibiotic resistance by two-component regulatory systems in Pseudomonas aeruginosa. FEMS Microbiol Rev 33:279-94 (2009) doi:10.1111/j.1574-6976.2008.00135.x
- Lee H et al. The PmrA-regulated pmrC gene mediates phosphoethanolamine modification of lipid A and polymyxin resistance in Salmonella enterica. J Bacteriol 186:4124-33 (2004) doi:10.1128/JB.186.13.4124-4133.2004
- Wang D et al. Transcriptome profiling reveals links between ParS/ParR, MexEF-OprN, and quorum sensing in the regulation of adaptation and virulence in Pseudomonas aeruginosa. BMC Genomics 14:618 (2013) doi:10.1186/1471-2164-14-618
- Falord M et al. GraXSR proteins interact with the VraFG ABC transporter to form a five-component system required for cationic antimicrobial peptide sensing and resistance in Staphylococcus aureus. Antimicrob Agents Chemother 56:1047-58 (2012) doi:10.1128/AAC.05054-11
- Rowley G et al. Pushing the envelope: extracytoplasmic stress responses in bacterial pathogens. Nat Rev Microbiol 4:383-94 (2006) doi:10.1038/nrmicro1394
- Piek S and Kahler CM. A comparison of the endotoxin biosynthesis and protein oxidation pathways in the biogenesis of the outer membrane of Escherichia coli and Neisseria meningitidis. Front Cell Infect Microbiol 2:162 (2012) doi:10.3389/fcimb.2012.00162
- Weatherspoon-Griffin N et al. The CpxR/CpxA two-component regulatory system up-regulates the multidrug resistance cascade to facilitate Escherichia coli resistance to a model antimicrobial peptide. J Biol Chem 289:32571-82 (2014) doi:10.1074/jbc.M114.565762
- Vogt SL and Raivio TL. Just scratching the surface: an expanding view of the Cpx envelope stress response. FEMS Microbiol Lett 326:2-11 (2012) doi:10.1111/j.1574-6968.2011.02406.x
- Shelton CL et al. Sap transporter mediated import and subsequent degradation of antimicrobial peptides in Haemophilus. PLoS Pathog 7:e1002360 (2011) doi:10.1371/journal.ppat.1002360
- Otto M. Staphylococcus epidermidis--the 'accidental' pathogen. Nat Rev Microbiol 7:555-67 (2009) doi:10.1038/nrmicro2182
- Yang SJ et al. The Staphylococcus aureus two-component regulatory system, GraRS, senses and confers resistance to selected cationic antimicrobial peptides. Infect Immun 80:74-81 (2012) doi:10.1128/IAI.05669-11
- Schmidtchen A et al. Proteinases of common pathogenic bacteria degrade and inactivate the antibacterial peptide LL-37. Mol Microbiol 46:157-68 (2002) doi:10.1046/j.1365-2958.2002.03146.x
- Beceiro A et al. Antimicrobial resistance and virulence: a successful or deleterious association in the bacterial world? Clin Microbiol Rev 26:185-230 (2013) doi:10.1128/CMR.00059-12
